L-phenylalanine degradation in Diaphorobacter ruginosibacter

Class: Amino-acid degradation. Proteins placed by automatic annotation (unreviewed entries).

Sub-pathway: acetoacetate and fumarate from L-phenylalanine
Step 1 of 6: phenylalanine 4-monooxygenase (EC 1.14.16.1). Genes: H9K76_02675 (A0A7G9RQD3)
  (6R)-L-erythro-5,6,7,8-tetrahydrobiopterin + L-phenylalanine + O2 = (4aS,6R)-4a-hydroxy-L-erythro-5,6,7,8-tetrahydrobiopterin + L-tyrosine [RHEA:20273]

Not placed at a step:
Other members. Genes: fahA (H9K76_23110, A0A7G9RNX6), fahA (H9K76_06590, A0A7G9RSC6)
